Organism: Schumannella soli. Proteins placed by automatic annotation (unreviewed entries).

Sub-pathway: (S)-dihydroorotate from bicarbonate
Step 1 of 3: carbamoyl-phosphate synthase (glutamine-hydrolyzing) (EC 6.3.5.5); glutaminase (EC 3.5.1.2). Genes: carA (FJ657_11120, A0A506Y1A7)
  hydrogencarbonate + L-glutamine + 2 ATP + H2O = carbamoyl phosphate + L-glutamate + 2 ADP + phosphate + 2 H(+) [RHEA:18633]
  L-glutamine + H2O = L-glutamate + NH4(+) [RHEA:15889]
Step 1 of 3: carbamoyl-phosphate synthase (glutamine-hydrolyzing) (EC 6.3.5.5); carbamoyl-phosphate synthase (ammonia) (EC 6.3.4.16). Genes: carB (FJ657_11115, A0A506Y2Q8)
  hydrogencarbonate + L-glutamine + 2 ATP + H2O = carbamoyl phosphate + L-glutamate + 2 ADP + phosphate + 2 H(+) [RHEA:18633]
  hydrogencarbonate + NH4(+) + 2 ATP = carbamoyl phosphate + 2 ADP + phosphate + 2 H(+) [RHEA:18029]
Step 2 of 3: aspartate carbamoyltransferase (EC 2.1.3.2). Genes: pyrB (FJ657_11135, A0A506Y7J3)
  carbamoyl phosphate + L-aspartate = N-carbamoyl-L-aspartate + phosphate + H(+) [RHEA:20013]
Step 3 of 3: dihydroorotase (EC 3.5.2.3). Genes: pyrC (FJ657_11130, A0A506Y5N1)
  (S)-dihydroorotate + H2O = N-carbamoyl-L-aspartate + H(+) [RHEA:24296]

Sub-pathway: orotate from (S)-dihydroorotate (quinone route)
Step 1 of 1: dihydroorotate dehydrogenase (quinone) (EC 1.3.5.2). Genes: pyrD (FJ657_11380, A0A506Y308)
  (S)-dihydroorotate + a quinone = orotate + a quinol [RHEA:30187]

Sub-pathway: UMP from orotate
Step 1 of 2: orotate phosphoribosyltransferase (EC 2.4.2.10). Genes: pyrE (FJ657_03010, A0A506Y4X2)
  orotidine 5'-phosphate + diphosphate = orotate + 5-phospho-alpha-D-ribose 1-diphosphate [RHEA:10380]
Step 2 of 2: orotidine-5'-phosphate decarboxylase (EC 4.1.1.23). Genes: pyrF (FJ657_11110, A0A506XU12)
  orotidine 5'-phosphate + H(+) = UMP + CO2 [RHEA:11596]

Pathway: UMP biosynthesis via de novo pathway (pyrimidine metabolism) in Schumannella soli.
